Glyoxylate cycle in Streptomyces katrae

Class: Carbohydrate metabolism. Proteins placed by automatic annotation (unreviewed entries).

Sub-pathway: (S)-malate from isocitrate
Step 2 of 2: malate synthase (EC 2.3.3.9). Genes: VR44_11690 (A0A0F4JJZ7)
  glyoxylate + acetyl-CoA + H2O = (S)-malate + CoA + H(+) [RHEA:18181]
